A KEGG organism pathway
Organism: Paramisgurnus dabryanus (large-scale loach) (Eukaryotes > Animals > Fishes > Cypriniformes)
Projected from a reference pathway through KEGG orthologs, so not all of it need apply to this organism.

Reaction sequence 1:
Step 1: Uracil <=> 5,6-Dihydrouracil. 5,6-Dihydrouracil + NADP+ <=> Uracil + NADPH + H+ (R00978, EC 1.3.1.2). Catalysed by dihydropyrimidine dehydrogenase (NADP+): dpydb (135766708).
Step 2: 5,6-Dihydrouracil <=> 3-Ureidopropionate. 5,6-Dihydrouracil + H2O <=> 3-Ureidopropionate (R02269, EC 3.5.2.2). Catalysed by dihydropyrimidinase: dpys (135789106).
Step 3: 3-Ureidopropionate => beta-Alanine. 3-Ureidopropionate + H2O <=> beta-Alanine + CO2 + Ammonia (R00905, EC 3.5.1.6). Catalysed by beta-ureidopropionase: upb1 (135729515).
Step 4: New starting compound: Thymine <=> (R)-5,6-Dihydrothymine. (R)-5,6-Dihydrothymine + NADP+ <=> Thymine + NADPH + H+ (R01415, EC 1.3.1.2). Catalysed by dihydropyrimidine dehydrogenase (NADP+): dpydb.
Step 5: (R)-5,6-Dihydrothymine <=> (R)-3-Ureidoisobutyrate. (R)-5,6-Dihydrothymine + H2O <=> (R)-3-Ureidoisobutyrate (R03055, EC 3.5.2.2). Catalysed by dihydropyrimidinase: dpys.
Step 6: (R)-3-Ureidoisobutyrate => (R)-3-Amino-2-methylpropanoate. (R)-3-Ureidoisobutyrate + H2O <=> (R)-3-Amino-2-methylpropanoate + CO2 + Ammonia (R04666, EC 3.5.1.6). Catalysed by beta-ureidopropionase: upb1.

Reaction sequence 2:
Step 1: UDP => dUDP. dUDP + Thioredoxin disulfide + H2O <=> Thioredoxin + UDP (R02018, EC 1.17.4.1). Catalysed by ribonucleoside-diphosphate reductase subunit M1: rrm1 (135776469); ribonucleoside-diphosphate reductase subunit M2: rrm2 (135738772), rrm2b (135782547).
Step 2: dUDP <=> dUTP. ATP + dUDP <=> ADP + dUTP (R02331, EC 2.7.4.6). Catalysed by nucleoside-diphosphate kinase: nme7 (135718231), nme2a (135720339), nme6 (135738986), nme4 (135768750), nme3 (135770660), 135780002; adenylate/nucleoside-diphosphate kinase: ak9 (135749656).
Step 3: dUTP => dUMP. dUTP + H2O <=> dUMP + Diphosphate (R02100, EC 3.6.1.23). Catalysed by dUTP diphosphatase: dut (135773929).
Step 4: dUMP => dTMP. dUMP + 5,10-Methylenetetrahydrofolate <=> Dihydrofolate + dTMP (R02101, EC 2.1.1.45). Catalysed by thymidylate synthase: tyms (135743912).
Step 5: dTMP => dTDP. ATP + dTMP <=> ADP + dTDP (R02094, EC 2.7.4.9). Catalysed by dTMP kinase: dtymk (135719055).
Step 6: dTDP <=> dTTP. ATP + dTDP <=> ADP + dTTP (R02093, EC 2.7.4.6). Catalysed by nucleoside-diphosphate kinase: nme7, nme2a, nme6, nme4, nme3, 135780002; adenylate/nucleoside-diphosphate kinase: ak9.

Reaction sequence 3:
Step 1: UMP <=> UDP. ATP + UMP <=> ADP + UDP (R00158, EC 2.7.4.14). Catalysed by UMP-CMP kinase: cmpk1 (135749928).
Step 2: UDP <=> UTP. ATP + UDP <=> ADP + UTP (R00156, EC 2.7.4.6). Catalysed by nucleoside-diphosphate kinase: nme7, nme2a, nme6, nme4, nme3, 135780002; adenylate/nucleoside-diphosphate kinase: ak9.
Step 3: UTP => CTP. ATP + UTP + Ammonia <=> ADP + Orthophosphate + CTP (R00571, EC 6.3.4.2). Catalysed by CTP synthase: ctps1a (135785655), ctps1b (135788941). Alternatively: ATP + UTP + L-Glutamine + H2O <=> ADP + Orthophosphate + CTP + L-Glutamate (R00573, EC 6.3.4.2). Catalysed by CTP synthase: ctps1a, ctps1b.
Step 4: CTP <=> CDP. ATP + CDP <=> ADP + CTP (R00570, EC 2.7.4.6). Catalysed by nucleoside-diphosphate kinase: nme7, nme2a, nme6, nme4, nme3, 135780002; adenylate/nucleoside-diphosphate kinase: ak9.

Reaction sequence 4:
Step 1: ADP => dADP. dADP + Thioredoxin disulfide + H2O <=> Thioredoxin + ADP (R02017, EC 1.17.4.1). Catalysed by ribonucleoside-diphosphate reductase subunit M1: rrm1; ribonucleoside-diphosphate reductase subunit M2: rrm2, rrm2b.
Step 2: dADP => dATP. ATP + dADP <=> ADP + dATP (R01137, EC 2.7.4.6). Catalysed by nucleoside-diphosphate kinase: nme7, nme2a, nme6, nme4, nme3, 135780002; adenylate/nucleoside-diphosphate kinase: ak9.
Step 3: New starting compound: GDP => dGDP. dGDP + Thioredoxin disulfide + H2O <=> GDP + Thioredoxin (R02019, EC 1.17.4.1). Catalysed by ribonucleoside-diphosphate reductase subunit M1: rrm1; ribonucleoside-diphosphate reductase subunit M2: rrm2, rrm2b.
Step 4: dGDP => dGTP. ATP + dGDP <=> ADP + dGTP (R01857, EC 2.7.4.6). Catalysed by nucleoside-diphosphate kinase: nme7, nme2a, nme6, nme4, nme3, 135780002; adenylate/nucleoside-diphosphate kinase: ak9.
Step 5: New starting compound: CDP => dCDP. dCDP + Thioredoxin disulfide + H2O <=> Thioredoxin + CDP (R02024, EC 1.17.4.1). Catalysed by ribonucleoside-diphosphate reductase subunit M1: rrm1; ribonucleoside-diphosphate reductase subunit M2: rrm2, rrm2b.
Step 6: dCDP <=> dCTP. ATP + dCDP <=> ADP + dCTP (R02326, EC 2.7.4.6). Catalysed by nucleoside-diphosphate kinase: nme7, nme2a, nme6, nme4, nme3, 135780002; adenylate/nucleoside-diphosphate kinase: ak9.
Step 7: New starting compound: UDP => dUDP. Reaction R02018 (rrm1, rrm2, rrm2b), as in step 1 of reaction sequence 2.
Step 8: dUDP <=> dUTP. Reaction R02331 (nme7, nme2a, nme6, nme4, nme3, 135780002, ak9), as in step 2 of reaction sequence 2.

Reaction sequence 5:
Step 1: L-Glutamine => Carbamoyl phosphate. 2 ATP + L-Glutamine + HCO3- + H2O <=> 2 ADP + Orthophosphate + L-Glutamate + Carbamoyl phosphate (R00575, EC 6.3.5.5). Catalysed by carbamoyl-phosphate synthase / aspartate carbamoyltransferase / dihydroorotase: cad (135738246), 135757959.
Step 2: Carbamoyl phosphate => N-Carbamoyl-L-aspartate. Carbamoyl phosphate + L-Aspartate <=> Orthophosphate + N-Carbamoyl-L-aspartate (R01397, EC 2.1.3.2). Catalysed by carbamoyl-phosphate synthase / aspartate carbamoyltransferase / dihydroorotase: cad, 135757959.
Step 3: N-Carbamoyl-L-aspartate <=> (S)-Dihydroorotate. (S)-Dihydroorotate + H2O <=> N-Carbamoyl-L-aspartate (R01993, EC 3.5.2.3). Catalysed by carbamoyl-phosphate synthase / aspartate carbamoyltransferase / dihydroorotase: cad, 135757959.
Step 4: (S)-Dihydroorotate <=> Orotate. (S)-Dihydroorotate + Quinone <=> Orotate + Hydroquinone (R01868, EC 1.3.5.2). Catalysed by dihydroorotate dehydrogenase: dhodh (135743837).
Step 5: Orotate + 5-Phospho-alpha-D-ribose 1-diphosphate <=> Orotidine 5'-phosphate. Orotidine 5'-phosphate + Diphosphate <=> Orotate + 5-Phospho-alpha-D-ribose 1-diphosphate (R01870, EC 2.4.2.10). Catalysed by uridine monophosphate synthetase: umps (135782489).
Step 6: Orotidine 5'-phosphate => UMP. Orotidine 5'-phosphate <=> UMP + CO2 (R00965, EC 4.1.1.23). Catalysed by uridine monophosphate synthetase: umps.

Further reactions:
* UMP => Uridine. UMP + H2O <=> Uridine + Orthophosphate (R00963, EC 3.1.3.5). Catalysed by 5'-nucleotidase: 135734628, nt5c1bb (135745447), nt5c1ab (135778133), nt5c2l1 (135779659), nt5c1aa (135779943), 135781603, nt5c1ba (135786887), nt5c2a (135786979), 135787562; 5'-nucleotidase: nt5e (135750173).
* Uridine => UMP. ATP + Uridine <=> ADP + UMP (R00964, EC 2.7.1.48). Catalysed by uridine kinase: uck1 (135721486), uck2a (135729282), 135738239, uck2b (135750097), uckl1b (135775808).
* Uracil <=> Pseudouridine 5'-phosphate. Uracil + D-Ribose 5-phosphate <=> Pseudouridine 5'-phosphate + H2O (R01055, EC 4.2.1.70). Catalysed by pseudouridylate synthase / pseudouridine kinase: 135781422.
* Uridine => UMP. UTP + Uridine <=> UDP + UMP (R00967). Catalysed by uridine kinase: uck1, uck2a, 135738239, uck2b, uckl1b.
* Uridine => UMP. GTP + Uridine <=> GDP + UMP (R00968, EC 2.7.1.48). Catalysed by uridine kinase: uck1, uck2a, 135738239, uck2b, uckl1b.
* Uridine => UMP. ITP + Uridine <=> IDP + UMP (R00970). Catalysed by uridine kinase: uck1, uck2a, 135738239, uck2b, uckl1b.
* Uridine <=> Uracil. Uridine + Orthophosphate <=> Uracil + alpha-D-Ribose 1-phosphate (R01876, EC 2.4.2.3). Catalysed by uridine phosphorylase: upp1 (135743197).
* Uridine => UMP. dGTP + Uridine <=> dGDP + UMP (R01880). Catalysed by uridine kinase: uck1, uck2a, 135738239, uck2b, uckl1b.
* Uridine => UMP. dTTP + Uridine <=> dTDP + UMP (R02097). Catalysed by uridine kinase: uck1, uck2a, 135738239, uck2b, uckl1b.
* Uridine => UMP. dCTP + Uridine <=> dCDP + UMP (R02327). Catalysed by uridine kinase: uck1, uck2a, 135738239, uck2b, uckl1b.
* Uridine => UMP. dUTP + Uridine <=> dUDP + UMP (R02332). Catalysed by uridine kinase: uck1, uck2a, 135738239, uck2b, uckl1b.
* UDP => UMP. UDP + H2O <=> UMP + Orthophosphate (R00155, EC 3.6.1.5, 3.6.1.6). Catalysed by apyrase: entpd3 (135728125), entpd1 (135744471), entpd8 (135770166); ectonucleoside triphosphate diphosphohydrolase 5/6: entpd6 (135727162), entpd5a (135778166); soluble calcium-activated nucleotidase 1: cant1b (135740727), cant1a (135761052); ectonucleoside triphosphate diphosphohydrolase 4: entpd4 (135729802).
* dUMP => dUDP. ATP + dUMP <=> ADP + dUDP (R02098, EC 2.7.4.9). Catalysed by dTMP kinase: dtymk.
* dUMP => Deoxyuridine. dUMP + H2O <=> Deoxyuridine + Orthophosphate (R02102, EC 3.1.3.5, 3.1.3.89). Catalysed by 5'-nucleotidase: 135734628, nt5c1bb, nt5c1ab, nt5c2l1, nt5c1aa, 135781603, nt5c1ba, nt5c2a, 135787562; 5'-deoxynucleotidase: hddc2 (135738265); 5'-nucleotidase: nt5e.
* Deoxyuridine => dUMP. ATP + Deoxyuridine <=> ADP + dUMP (R02099, EC 2.7.1.21). Catalysed by thymidine kinase: tk1 (135740732), tk2 (135778764).
* Deoxyuridine <=> Uracil. Deoxyuridine + Orthophosphate <=> Uracil + 2-Deoxy-D-ribose 1-phosphate (R02484, EC 2.4.2.3, 2.4.2.4). Catalysed by uridine phosphorylase: upp1; thymidine phosphorylase: tymp (135746945).
* dTMP => Thymidine. dTMP + H2O <=> Thymidine + Orthophosphate (R01569, EC 3.1.3.5, 3.1.3.89). Catalysed by 5'-nucleotidase: 135734628, nt5c1bb, nt5c1ab, nt5c2l1, nt5c1aa, 135781603, nt5c1ba, nt5c2a, 135787562; 5'-deoxynucleotidase: hddc2; 5'-nucleotidase: nt5e.
* Thymidine => dTMP. ATP + Thymidine <=> ADP + dTMP (R01567, EC 2.7.1.21). Catalysed by thymidine kinase: tk1, tk2.
* Thymidine <=> Thymine + 2-Deoxy-D-ribose 1-phosphate. Thymidine + Orthophosphate <=> Thymine + 2-Deoxy-D-ribose 1-phosphate (R01570, EC 2.4.2.4). Catalysed by thymidine phosphorylase: tymp.
* dTDP => dTMP. dTDP + H2O <=> dTMP + Orthophosphate (R02092, EC 3.6.1.5). Catalysed by apyrase: entpd3, entpd1, entpd8.
* dTTP => dTDP. dTTP + H2O <=> dTDP + Orthophosphate (R02095, EC 3.6.1.5). Catalysed by apyrase: entpd3, entpd1, entpd8.
* dTTP => dTMP. dTTP + H2O <=> dTMP + Diphosphate (R11323, EC 3.6.1.9, 3.6.1.-). Catalysed by ectonucleotide pyrophosphatase/phosphodiesterase family member 1/3: enpp1 (135750129), 135773772; putative bifunctional nucleoside triphosphate pyrophosphatase / methyltransferase: asmtl (135733398).
* UTP => UDP. UTP + H2O <=> UDP + Orthophosphate (R00159, EC 3.6.1.5). Catalysed by apyrase: entpd3, entpd1, entpd8.
* UTP => UMP. UTP + H2O <=> UMP + Diphosphate (R00662, EC 3.6.1.9, 3.6.1.-). Catalysed by ectonucleotide pyrophosphatase/phosphodiesterase family member 1/3: enpp1, 135773772; putative bifunctional nucleoside triphosphate pyrophosphatase / methyltransferase: asmtl.
* CTP => CMP. CTP + H2O <=> CMP + Diphosphate (R00515, EC 3.6.1.9, 3.6.1.-). Catalysed by ectonucleotide pyrophosphatase/phosphodiesterase family member 1/3: enpp1, 135773772; putative bifunctional nucleoside triphosphate pyrophosphatase / methyltransferase: asmtl.
* Cytidine => CMP. ATP + Cytidine <=> ADP + CMP (R00513, EC 2.7.1.48). Catalysed by uridine kinase: uck1, uck2a, 135738239, uck2b, uckl1b.
* CMP => Cytidine. CMP + H2O <=> Cytidine + Orthophosphate (R00511, EC 3.1.3.5). Catalysed by 5'-nucleotidase: 135734628, nt5c1bb, nt5c1ab, nt5c2l1, nt5c1aa, 135781603, nt5c1ba, nt5c2a, 135787562; 5'-nucleotidase: nt5e.
* Cytidine => CMP. UTP + Cytidine <=> UDP + CMP (R00516). Catalysed by uridine kinase: uck1, uck2a, 135738239, uck2b, uckl1b.
* CMP <=> CDP. ATP + CMP <=> ADP + CDP (R00512, EC 2.7.4.14). Catalysed by UMP-CMP kinase: cmpk1.
* CDP => CMP. CDP + H2O <=> CMP + Orthophosphate (R00514, EC 3.6.1.5). Catalysed by apyrase: entpd3, entpd1, entpd8.
* dCTP => dCMP. dCTP + H2O <=> dCMP + Diphosphate (R01668, EC 3.6.1.12). Catalysed by dCTP diphosphatase: dctpp1 (135735979).
* dCMP => dUMP. dCMP + H2O <=> dUMP + Ammonia (R01663, EC 3.5.4.12). Catalysed by dCMP deaminase: dctd (135746638).
* dCMP => Deoxycytidine. dCMP + H2O <=> Deoxycytidine + Orthophosphate (R01664, EC 3.1.3.5, 3.1.3.89). Catalysed by 5'-nucleotidase: 135734628, nt5c1bb, nt5c1ab, nt5c2l1, nt5c1aa, 135781603, nt5c1ba, nt5c2a, 135787562; 5'-deoxynucleotidase: hddc2; 5'-nucleotidase: nt5e.
* Deoxycytidine => dCMP. ATP + Deoxycytidine <=> ADP + dCMP (R01666, EC 2.7.1.74). Catalysed by deoxycitidine/deoxyadenosine/deoxyguanosine kinase: dck (135721545), 135776878.
* dCMP <=> dCDP. ATP + dCMP <=> ADP + dCDP (R01665, EC 2.7.4.14). Catalysed by UMP-CMP kinase: cmpk1.
* 2'-Deoxy-5-hydroxymethylcytidine-5'-diphosphate => 2'-Deoxy-5-hydroxymethylcytidine-5'-triphosphate. 2'-Deoxy-5-hydroxymethylcytidine-5'-diphosphate + ATP <=> 2'-Deoxy-5-hydroxymethylcytidine-5'-triphosphate + ADP (R00139, EC 2.7.4.6). Catalysed by nucleoside-diphosphate kinase: nme7, nme2a, nme6, nme4, nme3, 135780002.
* Deoxycytidine => Deoxyuridine. Deoxycytidine + H2O <=> Deoxyuridine + Ammonia (R02485, EC 3.5.4.5). Catalysed by cytidine deaminase: cdab (135719159), cdaa (135776017).
* Cytidine => CMP. GTP + Cytidine <=> GDP + CMP (R00517, EC 2.7.1.48). Catalysed by uridine kinase: uck1, uck2a, 135738239, uck2b, uckl1b.
* Cytidine => CMP. dATP + Cytidine <=> dADP + CMP (R01548). Catalysed by uridine kinase: uck1, uck2a, 135738239, uck2b, uckl1b.
* Cytidine => Uridine. Cytidine + H2O <=> Uridine + Ammonia (R01878, EC 3.5.4.5). Catalysed by cytidine deaminase: cdab, cdaa.
* Cytidine => CMP. dGTP + Cytidine <=> dGDP + CMP (R02091). Catalysed by uridine kinase: uck1, uck2a, 135738239, uck2b, uckl1b.
* Cytidine => CMP. dCTP + Cytidine <=> dCDP + CMP (R02371). Catalysed by uridine kinase: uck1, uck2a, 135738239, uck2b, uckl1b.
* Cytidine => CMP. dUTP + Cytidine <=> dUDP + CMP (R02372). Catalysed by uridine kinase: uck1, uck2a, 135738239, uck2b, uckl1b.
* CTP => CDP. CTP + H2O <=> CDP + Orthophosphate (R00569, EC 3.6.1.5). Catalysed by apyrase: entpd3, entpd1, entpd8.
* P1,P4-Bis(5'-uridyl) tetraphosphate => UTP. P1,P4-Bis(5'-uridyl) tetraphosphate + H2O <=> UTP + UMP (R00969, EC 3.6.1.17). Catalysed by bis(5'-nucleosidyl)-tetraphosphatase: nudt2 (135721646).
* Pseudouridine => Pseudouridine 5'-phosphate. ATP + Pseudouridine <=> ADP + Pseudouridine 5'-phosphate (R03315, EC 2.7.1.83). Catalysed by pseudouridylate synthase / pseudouridine kinase: 135781422.

The pathway described above: Pyrimidine metabolism - Paramisgurnus dabryanus (large-scale loach)
KEGG pathway pdab00240
Class: Metabolism > Nucleotide metabolism

Modules complete in this genome:
* Pyrimidine degradation, uracil => beta-alanine, thymine => 3-aminoisobutanoate (M00046)
* Pyrimidine ribonucleotide biosynthesis, UMP => UDP/UTP,CDP/CTP (M00052)
* Deoxyribonucleotide biosynthesis, ADP/GDP/CDP/UDP => dATP/dGTP/dCTP/dUTP (M00053)
* Pyrimidine deoxyribonucleotide biosynthesis, UDP => dTTP (M00938)
